Secondary metabolism > terpenoids > carotenoid biosynthesis > carotenes > lycopene epsilon cyclase (LCY-e)
Brassica oleracea, MapMan bin assignment (PLAZA 5.0)

Identifier: 9.1.6.1.5
Parent bin: Secondary metabolism > terpenoids > carotenoid biosynthesis > carotenes

Genes assigned to this bin (2):
- BolC3t13962H
- BolC9t57717H
